Pathway: Aminobenzoate degradation - Baekduia soli
KEGG pathway bsol00627
Organism: Baekduia soli (Prokaryotes > Bacteria > Actinomycetota > Baekduia)
Genes are placed on KEGG's reference pathway by orthology. The organism may not use every step.
Class: Metabolism > Xenobiotics biodegradation and metabolism

Reactions:
- Benzoyl phosphate => Benzoate. Benzoyl phosphate + H2O <=> Benzoate + Orthophosphate (R01421, EC 3.6.1.7). Catalysed by acylphosphatase: FSW04_14475.
- (S)-Mandelate <=> (R)-Mandelate (R03791, EC 5.1.2.2). Catalysed by mandelate racemase: FSW04_11905.
- Crotonoyl-CoA => (S)-3-Hydroxybutanoyl-CoA. (S)-3-Hydroxybutanoyl-CoA <=> Crotonoyl-CoA + H2O (R03026, EC 4.2.1.17). Catalysed by enoyl-CoA hydratase: FSW04_00050.
- Benzamide => Benzoate. Benzamide + H2O <=> Benzoate + Ammonia (R05590, EC 3.5.1.4). Catalysed by amidase: FSW04_02730, FSW04_17570, FSW04_11770, FSW04_08240.
